Organism: Ketobacter alkanivorans GI5, genome GCF_002863865.1 (Gammaproteobacteria); 17 of 20 orthologous groups of one pathway present.

- PurF, Glutamine phosphoribosylpyrophosphate amidotransferase (COG0034; EC 2.4.2.14): Kalk_RS01585 (WP_101892539.1, 506 aa)
- PurD, Phosphoribosylamine-glycine ligase (COG0151; EC 6.3.4.13): Kalk_RS15425 (WP_101895097.1, 429 aa)
- PurN, Folate-dependent phosphoribosylglycinamide formyltransferase (COG0299; EC 2.1.2.2): Kalk_RS19710 (WP_101895885.1, 213 aa)
- PurT, Formate-dependent phosphoribosylglycinamide formyltransferase (COG0027; EC 2.1.2.-): Kalk_RS05235 (WP_101893201.1, 396 aa)
- PurU, Formyltetrahydrofolate hydrolase (COG0788; EC 3.5.1.10): Kalk_RS15990 (WP_101895206.1, 289 aa)
- PurL1, Phosphoribosylformylglycinamidine (FGAM) synthase, synthetase domain (COG0046; EC 6.3.5.3): Kalk_RS05280 (WP_101893210.1, 1293 aa)
- PurL2, Phosphoribosylformylglycinamidine (FGAM) synthase, glutamine amidotransferase domain (COG0047; EC 6.3.5.3): Kalk_RS05280 (WP_101893210.1, 1293 aa)
- PurM, Phosphoribosylaminoimidazole (AIR) synthetase (COG0150; EC 6.3.3.1): Kalk_RS19715 (WP_101895886.1, 348 aa)
- PurK, Phosphoribosylaminoimidazole carboxylase (NCAIR synthetase) (COG0026; EC 6.3.4.18): Kalk_RS13115 (WP_101894680.1, 378 aa)
- PurE, Phosphoribosylcarboxyaminoimidazole (NCAIR) mutase (COG0041; EC 5.4.99.18): Kalk_RS11390 (WP_101894367.1, 169 aa), Kalk_RS13110 (WP_101894679.1, 160 aa)
- PurC, Phosphoribosylaminoimidazole-succinocarboxamide (SAICAR) synthase (COG0152; EC 6.3.2.6): Kalk_RS20070 (WP_101895952.1, 237 aa)
- PurB, Adenylosuccinate lyase (COG0015; EC 4.3.2.2): Kalk_RS21050 (WP_101896128.1, 455 aa)
- PurH, Phosphoribosylaminoimidazolecarboxamide formyltransferase (AICAR transformylase) (COG0138; EC 2.1.2.3): Kalk_RS15430 (WP_101895098.1, 521 aa)
- PurA, Adenylosuccinate synthase (COG0104; EC 6.3.4.4): Kalk_RS14980 (WP_101895017.1, 432 aa)
- GuaB, IMP dehydrogenase/GMP reductase (COG0516; EC 1.1.1.205): Kalk_RS05330 (WP_101893219.1, 488 aa)
- GuaA1, GMP synthase, glutamine amidotransferase domain (COG0518; EC 6.3.5.2): Kalk_RS02615 (WP_101892724.1, 235 aa), Kalk_RS05325 (WP_101893218.1, 521 aa)
- GuaA2, GMP synthase, PP-ATPase domain/subunit (COG0519; EC 6.3.5.2): Kalk_RS05325 (WP_101893218.1, 521 aa)
Not found in this genome: PurS (COG1828), PurP (COG1759), PurO (COG3363)

Pathway or system: Purine biosynthesis.
